Peptidoglycan biosynthesis I

Organism: Rosa chinensis
Source: Plant Reactome R-RCH-1119436

Inferred computationally, by protein orthology, from the curated rice pathway; names of forms and residue numbers follow that pathway's proteins.

Part of: Carbohydrate metabolism

Steps, following the curated links (steps without a link are placed after those that make their inputs):

1. UDP-N-acetylmuramoylalanine--D-glutamate ligase
Inputs: UDP-N-acetylmuramoyl-L-alanine + D-Glu + ATP
Outputs: UDP-N-acetylmuramoyl-L-alanyl-D-glutamate + Pi + ADP
Takes place in: cytosol
Enzyme or catalyst: LOC112179161, UDP-N-acetylmuramoylalanine-D-glutamate ligase activity (EC 6.3.2.9)
Where:
  D-Glu = D-glutamic acid
  UDP-N-acetylmuramoyl-L-alanyl-D-glutamate = UDP-N-acetylmuramoyl-L-alanyl-D-glutamic acid
Followed by: step 2

2. UDP-N-acetylmuramoylalanyl-D-glutamate--2,6-diaminopimelate ligase
Inputs: UDP-N-acetylmuramoyl-L-alanyl-D-glutamate + meso-diaminopimelate + ATP
Outputs: UDP-N-acetylmuramoyl-L-alanyl-D-glutamyl-meso-2,6-diaminoheptanedioate + Pi + ADP
Takes place in: cytosol
Enzyme or catalyst: LOC112179161, UDP-N-acetylmuramoylalanine-D-glutamate ligase activity (EC 6.3.2.9)
Where:
  meso-diaminopimelate = meso-2,6-diaminopimelic acid
  UDP-N-acetylmuramoyl-L-alanyl-D-glutamyl-meso-2,6-diaminoheptanedioate = UDP-N-acetylmuramoyl-L-alanyl-D-gamma-glutamyl-meso-2,6-diaminoheptanedioic acid
Followed by: step 4

3. D-alanine--D-alanine ligase
Inputs: 2 D-Ala [cytosol] + ATP [cytosol]
Outputs: D-alanyl-D-alanine [cytoplasm] + Pi [cytosol] + ADP [cytosol]
Enzyme or catalyst: D-alanine--D-alanine ligase [cytosol], D-alanine-D-alanine ligase activity (EC 6.3.2.4)
Where:
  D-Ala = D-alanine
  D-alanine--D-alanine ligase = any of LOC112193541, LOC112192609
Followed by: step 4

4. UDP-N-acetylmuramoylalanyl-D-glutamyl-2,6-diaminopimelate--D-alanyl- D-alanine ligase
Inputs: UDP-N-acetylmuramoyl-L-alanyl-D-glutamyl-meso-2,6-diaminoheptanedioate [cytosol] + D-alanyl-D-alanine [cytoplasm] + ATP [cytosol]
Outputs: a UDP-N-acetylmuramoyl-pentapeptide [cytosol] + Pi [cytosol] + ADP [cytosol]
Enzyme or catalyst: LOC112179161 [cytosol], UDP-N-acetylmuramoylalanine-D-glutamate ligase activity (EC 6.3.2.9)

5. UDP-N-acetylglucosamine 1-carboxyvinyltransferase
Inputs: UDP-GlcNAc + PEP
Outputs: UDP-GlcNAc-enolpyruvate + Pi
Takes place in: cytosol
Enzyme or catalyst: Homologues of UDP-N-acetylglucosamine transferase subunit ALG13 (LOC_OS02G26814.1), UDP-N-acetylglucosamine 1-carboxyvinyltransferase activity (EC 2.5.1.7)
Where:
  UDP-GlcNAc = UDP-N-acetyl-alpha-D-glucosamine(2-)
  PEP = phosphonatoenolpyruvate
  UDP-GlcNAc-enolpyruvate = UDP-N-acetyl-3-O-(1-carboxyvinyl)-D-glucosamine
  Homologues of UDP-N-acetylglucosamine transferase subunit ALG13 (LOC_OS02G26814.1) = any of LOC112179187, LOC112194842

Members (5): LOC112179161, LOC112179187, LOC112192609, LOC112193541, LOC112194842